Riboflavin biosynthesis in Desulfurella multipotens

Class: Cofactor biosynthesis. Proteins placed by automatic annotation (unreviewed entries).

Sub-pathway: 2-hydroxy-3-oxobutyl phosphate from D-ribulose 5-phosphate
Step 1 of 1: 3,4-dihydroxy-2-butanone-4-phosphate synthase (EC 4.1.99.12); GTP cyclohydrolase II (EC 3.5.4.25). Genes: ribBA (SAMN05660835_00255, A0A1G6IKG1)
  D-ribulose 5-phosphate = (2S)-2-hydroxy-3-oxobutyl phosphate + formate + H(+) [RHEA:18457]
  GTP + 4 H2O = 2,5-diamino-6-hydroxy-4-(5-phosphoribosylamino)-pyrimidine + formate + 2 phosphate + 3 H(+) [RHEA:23704]

Sub-pathway: 5-amino-6-(D-ribitylamino)uracil from GTP
Step 2 of 4: diaminohydroxyphosphoribosylaminopyrimidine deaminase (EC 3.5.4.26); 5-amino-6-(5-phosphoribosylamino)uracil reductase (EC 1.1.1.193). Genes: SAMN05660835_00253 (A0A1G6IK22)
  2,5-diamino-6-hydroxy-4-(5-phosphoribosylamino)-pyrimidine + H2O + H(+) = 5-amino-6-(5-phospho-D-ribosylamino)uracil + NH4(+) [RHEA:21868]
  5-amino-6-(5-phospho-D-ribitylamino)uracil + NADP(+) = 5-amino-6-(5-phospho-D-ribosylamino)uracil + NADPH + H(+) [RHEA:17845]

Sub-pathway: riboflavin from 2-hydroxy-3-oxobutyl phosphate and 5-amino-6-(D-ribitylamino)uracil
Step 1 of 2: 6,7-dimethyl-8-ribityllumazine synthase (EC 2.5.1.78). Genes: ribH (SAMN05660835_00256, A0A1G6IKL0)
  (2S)-2-hydroxy-3-oxobutyl phosphate + 5-amino-6-(D-ribitylamino)uracil = 6,7-dimethyl-8-(1-D-ribityl)lumazine + phosphate + 2 H2O + H(+) [RHEA:26152]
